# SapurV1A.2778s0010 targets

Organism: Salix purpurea
Source: PlantRegMap
Method: promoter scan with the factor's binding motif, no further support

Genes with the motif in their promoter (748):
SapurV1A.0154s0170 SapurV1A.0233s0250 SapurV1A.0494s0040 SapurV1A.0096s0360 SapurV1A.0321s0080 SapurV1A.0676s0120 SapurV1A.1105s0130 SapurV1A.1601s0040 SapurV1A.0326s0450 SapurV1A.0043s0650 SapurV1A.0449s0250 SapurV1A.0643s0030 SapurV1A.1781s0040 SapurV1A.0554s0140 SapurV1A.0021s0590 SapurV1A.1080s0030 SapurV1A.0587s0010 SapurV1A.0291s0200 SapurV1A.0152s0520 SapurV1A.0407s0210 SapurV1A.3962s0010 SapurV1A.1043s0020 SapurV1A.1579s0010 SapurV1A.1196s0070 SapurV1A.1095s0010
SapurV1A.0048s0730 SapurV1A.3517s0020 SapurV1A.1521s0010 SapurV1A.0001s1160 SapurV1A.1217s0010 SapurV1A.0134s0430 SapurV1A.2114s0020 SapurV1A.1522s0010 SapurV1A.0044s0040 SapurV1A.2970s0020 SapurV1A.1797s0020 SapurV1A.1142s0050 SapurV1A.0550s0180 SapurV1A.1780s0010 SapurV1A.0773s0060 SapurV1A.0820s0040 SapurV1A.0104s0160 SapurV1A.0015s0140 SapurV1A.1156s0130 SapurV1A.1044s0170 SapurV1A.3081s0020 SapurV1A.0102s0390 SapurV1A.0108s0230 SapurV1A.0975s0030 SapurV1A.2740s0010
SapurV1A.1070s0030 SapurV1A.0368s0180 SapurV1A.0447s0150 SapurV1A.0815s0010 SapurV1A.1496s0050 SapurV1A.0256s0250 SapurV1A.0398s0030 SapurV1A.0013s0010 SapurV1A.0147s0110 SapurV1A.0688s0010 SapurV1A.1422s0040 SapurV1A.0016s1170 SapurV1A.0136s0060 SapurV1A.0215s0150 SapurV1A.0191s0170 SapurV1A.0017s1010 SapurV1A.0056s0640 SapurV1A.2742s0030 SapurV1A.0456s0090 SapurV1A.0298s0110 SapurV1A.0159s0300 SapurV1A.1659s0010 SapurV1A.0598s0150 SapurV1A.1300s0060 SapurV1A.1530s0040
SapurV1A.4701s0010 SapurV1A.0925s0080 SapurV1A.0135s0160 SapurV1A.1549s0040 SapurV1A.0001s0960 SapurV1A.0430s0100 SapurV1A.1057s0010 SapurV1A.0553s0110 SapurV1A.0020s0240 SapurV1A.1794s0020 SapurV1A.0005s1330 SapurV1A.0233s0100 SapurV1A.0075s0230 SapurV1A.0226s0110 SapurV1A.3468s0020 SapurV1A.0136s0010 SapurV1A.0023s0910 SapurV1A.0660s0170 SapurV1A.0135s0560 SapurV1A.0502s0210 SapurV1A.1330s0020 SapurV1A.0023s1000 SapurV1A.1081s0030 SapurV1A.0158s0490 SapurV1A.0647s0040
SapurV1A.0620s0040 SapurV1A.1023s0060 SapurV1A.2325s0040 SapurV1A.0324s0250 SapurV1A.0152s0500 SapurV1A.2773s0020 SapurV1A.2664s0010 SapurV1A.0043s0540 SapurV1A.0391s0220 SapurV1A.0053s0290 SapurV1A.0134s0360 SapurV1A.0860s0040 SapurV1A.0203s0260 SapurV1A.0098s0500 SapurV1A.0077s0430 SapurV1A.0048s0010 SapurV1A.0637s0010 SapurV1A.0521s0150 SapurV1A.0039s0710 SapurV1A.0598s0130 SapurV1A.0050s0580 SapurV1A.0557s0090 SapurV1A.0060s0660 SapurV1A.0001s2180 SapurV1A.0267s0150
SapurV1A.1475s0100 SapurV1A.0030s0260 SapurV1A.1719s0040 SapurV1A.1290s0030 SapurV1A.0134s0070 SapurV1A.6501s0020 SapurV1A.0261s0130 SapurV1A.0018s0320 SapurV1A.0662s0190 SapurV1A.0346s0020 SapurV1A.1374s0030 SapurV1A.4006s0010 SapurV1A.0493s0270 SapurV1A.0044s0280 SapurV1A.0173s0240 SapurV1A.0768s0030 SapurV1A.0307s0160 SapurV1A.0107s0310 SapurV1A.0114s0260 SapurV1A.0014s0240 SapurV1A.0023s0100 SapurV1A.1964s0020 SapurV1A.0507s0090 SapurV1A.4668s0010 SapurV1A.0376s0090
SapurV1A.0088s0250 SapurV1A.2662s0020 SapurV1A.0635s0150 SapurV1A.0537s0180 SapurV1A.0389s0150 SapurV1A.0010s1010 SapurV1A.0104s0100 SapurV1A.0722s0130 SapurV1A.1211s0090 SapurV1A.0122s0560 SapurV1A.1022s0090 SapurV1A.0919s0070 SapurV1A.0752s0130 SapurV1A.0302s0200 SapurV1A.0025s0850 SapurV1A.0010s0900 SapurV1A.0083s0520 SapurV1A.0524s0060 SapurV1A.1009s0090 SapurV1A.0114s0160 SapurV1A.0673s0200 SapurV1A.0013s0880 SapurV1A.0133s0360 SapurV1A.0001s2320 SapurV1A.0052s0770
SapurV1A.0151s0140 SapurV1A.0035s0780 SapurV1A.0031s0280 SapurV1A.0231s0100 SapurV1A.0003s0460 SapurV1A.0008s0020 SapurV1A.0225s0130 SapurV1A.0074s0160 SapurV1A.0050s0150 SapurV1A.1146s0030 SapurV1A.0347s0240 SapurV1A.1086s0130 SapurV1A.0203s0290 SapurV1A.0002s1250 SapurV1A.1355s0110 SapurV1A.0137s0120 SapurV1A.0699s0240 SapurV1A.0216s0260 SapurV1A.4162s0010 SapurV1A.0310s0050 SapurV1A.3069s0030 SapurV1A.1196s0060 SapurV1A.0388s0220 SapurV1A.0262s0150 SapurV1A.0383s0060
SapurV1A.0654s0110 SapurV1A.2662s0030 SapurV1A.0749s0150 SapurV1A.0019s0030 SapurV1A.0764s0020 SapurV1A.0169s0030 SapurV1A.1066s0060 SapurV1A.0216s0180 SapurV1A.0041s0050 SapurV1A.0041s0580 SapurV1A.0028s0170 SapurV1A.1275s0030 SapurV1A.1568s0060 SapurV1A.5138s0010 SapurV1A.0011s0500 SapurV1A.0105s0350 SapurV1A.0671s0100 SapurV1A.0090s0010 SapurV1A.1167s0070 SapurV1A.0059s0050 SapurV1A.0971s0070 SapurV1A.0776s0010 SapurV1A.0091s0380 SapurV1A.0034s0060 SapurV1A.0354s0240
SapurV1A.1383s0130 SapurV1A.3309s0020 SapurV1A.1030s0090 SapurV1A.0591s0080 SapurV1A.2292s0040 SapurV1A.0055s0170 SapurV1A.3813s0010 SapurV1A.3391s0010 SapurV1A.5427s0010 SapurV1A.1207s0010 SapurV1A.0784s0080 SapurV1A.1056s0030 SapurV1A.2588s0020 SapurV1A.0696s0060 SapurV1A.0005s0150 SapurV1A.0363s0080 SapurV1A.0010s0210 SapurV1A.0027s0900 SapurV1A.0144s0220 SapurV1A.0037s0030 SapurV1A.0477s0150 SapurV1A.0377s0030 SapurV1A.0153s0150 SapurV1A.0615s0300 SapurV1A.1739s0060
SapurV1A.1408s0080 SapurV1A.0053s0800 SapurV1A.1667s0020 SapurV1A.0332s0130 SapurV1A.0361s0260 SapurV1A.4879s0010 SapurV1A.0374s0310 SapurV1A.1962s0010 SapurV1A.0266s0280 SapurV1A.0469s0010 SapurV1A.0011s0480 SapurV1A.3578s0010 SapurV1A.0255s0140 SapurV1A.0658s0050 SapurV1A.0871s0110 SapurV1A.0407s0060 SapurV1A.0775s0200 SapurV1A.0235s0180 SapurV1A.0348s0030 SapurV1A.0032s0330 SapurV1A.0148s0070 SapurV1A.2754s0010 SapurV1A.0293s0050 SapurV1A.0348s0120 SapurV1A.1190s0030
SapurV1A.0468s0300 SapurV1A.5233s0010 SapurV1A.0543s0120 SapurV1A.4008s0010 SapurV1A.5671s0010 SapurV1A.0060s0390 SapurV1A.0147s0410 SapurV1A.1223s0060 SapurV1A.0596s0150 SapurV1A.0095s0730 SapurV1A.0164s0300 SapurV1A.0097s0030 SapurV1A.0971s0110 SapurV1A.0469s0130 SapurV1A.0025s0020 SapurV1A.0649s0140 SapurV1A.0250s0260 SapurV1A.1477s0030 SapurV1A.0045s0280 SapurV1A.0124s0140 SapurV1A.0381s0170 SapurV1A.0025s0340 SapurV1A.0963s0150 SapurV1A.0250s0360 SapurV1A.0553s0120
SapurV1A.0575s0140 SapurV1A.1311s0020 SapurV1A.0156s0150 SapurV1A.0393s0050 SapurV1A.0424s0010 SapurV1A.0377s0230 SapurV1A.3852s0010 SapurV1A.1044s0210 SapurV1A.0148s0060 SapurV1A.0005s0230 SapurV1A.0444s0010 SapurV1A.2325s0020 SapurV1A.0136s0430 SapurV1A.2041s0030 SapurV1A.7879s0010 SapurV1A.0720s0160 SapurV1A.1463s0070 SapurV1A.0586s0080 SapurV1A.0056s0620 SapurV1A.0096s0330 SapurV1A.0361s0190 SapurV1A.0115s0050 SapurV1A.0043s0300 SapurV1A.0751s0180 SapurV1A.0711s0070
SapurV1A.0032s0430 SapurV1A.0027s0870 SapurV1A.0403s0070 SapurV1A.4293s0010 SapurV1A.1073s0040 SapurV1A.2183s0050 SapurV1A.2510s0010 SapurV1A.0630s0080 SapurV1A.0289s0210 SapurV1A.0291s0180 SapurV1A.0142s0310 SapurV1A.0382s0040 SapurV1A.0425s0120 SapurV1A.0118s0520 SapurV1A.1595s0050 SapurV1A.0206s0390 SapurV1A.0021s0960 SapurV1A.0409s0060 SapurV1A.0774s0070 SapurV1A.0613s0140 SapurV1A.0031s0430 SapurV1A.0618s0040 SapurV1A.0957s0030 SapurV1A.0452s0080 SapurV1A.0154s0130
SapurV1A.1935s0030 SapurV1A.0357s0170 SapurV1A.0078s0050 SapurV1A.0323s0180 SapurV1A.0321s0310 SapurV1A.0310s0240 SapurV1A.0203s0160 SapurV1A.1243s0030 SapurV1A.2443s0040 SapurV1A.2217s0020 SapurV1A.0228s0180 SapurV1A.1505s0070 SapurV1A.0243s0150 SapurV1A.1026s0030 SapurV1A.0066s0370 SapurV1A.0846s0090 SapurV1A.2332s0040 SapurV1A.0070s0380 SapurV1A.0090s0100 SapurV1A.0952s0030 SapurV1A.0617s0060 SapurV1A.0759s0070 SapurV1A.0817s0070 SapurV1A.0009s1050 SapurV1A.1666s0050
SapurV1A.1543s0020 SapurV1A.0341s0140 SapurV1A.0023s0820 SapurV1A.1975s0040 SapurV1A.0602s0030 SapurV1A.1404s0030 SapurV1A.0773s0090 SapurV1A.0070s0630 SapurV1A.0177s0170 SapurV1A.0867s0110 SapurV1A.0955s0060 SapurV1A.0029s0450 SapurV1A.1096s0080 SapurV1A.1187s0020 SapurV1A.0510s0170 SapurV1A.2183s0040 SapurV1A.0384s0150 SapurV1A.0690s0200 SapurV1A.0001s2960 SapurV1A.0367s0140 SapurV1A.0587s0160 SapurV1A.0067s0540 SapurV1A.0943s0070 SapurV1A.0205s0060 SapurV1A.2581s0020
SapurV1A.0384s0290 SapurV1A.0564s0020 SapurV1A.4534s0010 SapurV1A.0420s0180 SapurV1A.0431s0010 SapurV1A.1141s0040 SapurV1A.0071s0410 SapurV1A.0263s0150 SapurV1A.0243s0260 SapurV1A.4081s0010 SapurV1A.1327s0070 SapurV1A.0420s0150 SapurV1A.0756s0050 SapurV1A.1650s0010 SapurV1A.0149s0570 SapurV1A.1226s0040 SapurV1A.2187s0040 SapurV1A.0078s0410 SapurV1A.0063s0400 SapurV1A.0166s0390 SapurV1A.0208s0070 SapurV1A.1144s0130 SapurV1A.1138s0080 SapurV1A.2774s0010 SapurV1A.2352s0030
SapurV1A.0166s0290 SapurV1A.2589s0010 SapurV1A.0243s0460 SapurV1A.0311s0290 SapurV1A.0070s0180 SapurV1A.0407s0040 SapurV1A.0100s0070 SapurV1A.1105s0100 SapurV1A.0125s0460 SapurV1A.0218s0310 SapurV1A.0053s0470 SapurV1A.0799s0050 SapurV1A.0345s0070 SapurV1A.2536s0010 SapurV1A.0461s0020 SapurV1A.0367s0010 SapurV1A.0648s0130 SapurV1A.0139s0410 SapurV1A.4236s0010 SapurV1A.4072s0010 SapurV1A.0952s0080 SapurV1A.0230s0230 SapurV1A.0349s0110 SapurV1A.0909s0120 SapurV1A.0865s0140
SapurV1A.1042s0050 SapurV1A.0690s0190 SapurV1A.2350s0020 SapurV1A.0231s0030 SapurV1A.2163s0010 SapurV1A.1472s0060 SapurV1A.2019s0010 SapurV1A.0017s0870 SapurV1A.0020s0430 SapurV1A.0190s0120 SapurV1A.2834s0030 SapurV1A.1523s0050 SapurV1A.0308s0010 SapurV1A.1118s0140 SapurV1A.0769s0190 SapurV1A.0394s0080 SapurV1A.0840s0020 SapurV1A.0039s0500 SapurV1A.0002s0130 SapurV1A.0344s0310 SapurV1A.0067s0420 SapurV1A.0595s0030 SapurV1A.0172s0200 SapurV1A.0305s0130 SapurV1A.2325s0030
SapurV1A.1668s0050 SapurV1A.0068s0550 SapurV1A.0894s0010 SapurV1A.0527s0040 SapurV1A.0826s0110 SapurV1A.0102s0120 SapurV1A.1327s0100 SapurV1A.0050s0160 SapurV1A.0272s0130 SapurV1A.1166s0010 SapurV1A.0791s0130 SapurV1A.0096s0440 SapurV1A.0660s0040 SapurV1A.0215s0030 SapurV1A.1741s0020 SapurV1A.0996s0020 SapurV1A.0779s0190 SapurV1A.0198s0140 SapurV1A.0042s0090 SapurV1A.0507s0100 SapurV1A.0182s0090 SapurV1A.0007s0360 SapurV1A.1304s0100 SapurV1A.0271s0290 SapurV1A.0277s0020
SapurV1A.0001s1870 SapurV1A.2968s0010 SapurV1A.0058s0640 SapurV1A.0307s0110 SapurV1A.0829s0080 SapurV1A.0210s0040 SapurV1A.0643s0040 SapurV1A.0690s0050 SapurV1A.0453s0010 SapurV1A.0169s0240 SapurV1A.0013s1130 SapurV1A.0221s0160 SapurV1A.0093s0340 SapurV1A.0596s0220 SapurV1A.0163s0390 SapurV1A.0419s0270 SapurV1A.0013s0410 SapurV1A.0004s0480 SapurV1A.3577s0020 SapurV1A.3517s0030 SapurV1A.0130s0400 SapurV1A.1024s0030 SapurV1A.0330s0180 SapurV1A.0036s0570 SapurV1A.0274s0010
SapurV1A.0022s0700 SapurV1A.0621s0180 SapurV1A.0019s0940 SapurV1A.2529s0020 SapurV1A.0081s0720 SapurV1A.1240s0080 SapurV1A.0009s0980 SapurV1A.0341s0110 SapurV1A.0103s0110 SapurV1A.0588s0040 SapurV1A.1284s0050 SapurV1A.1973s0010 SapurV1A.0310s0170 SapurV1A.0302s0120 SapurV1A.0459s0130 SapurV1A.0130s0430 SapurV1A.0362s0020 SapurV1A.0080s0310 SapurV1A.0099s0100 SapurV1A.0264s0030 SapurV1A.0206s0380 SapurV1A.1528s0020 SapurV1A.0056s0250 SapurV1A.0047s0150 SapurV1A.1493s0070
SapurV1A.0023s0040 SapurV1A.0038s0280 SapurV1A.2248s0020 SapurV1A.4004s0010 SapurV1A.0008s0580 SapurV1A.1095s0020 SapurV1A.0009s1400 SapurV1A.0059s0360 SapurV1A.3693s0010 SapurV1A.0019s1060 SapurV1A.0261s0280 SapurV1A.2368s0040 SapurV1A.6656s0010 SapurV1A.1236s0070 SapurV1A.0533s0230 SapurV1A.0007s0180 SapurV1A.6860s0010 SapurV1A.0629s0120 SapurV1A.0277s0170 SapurV1A.0153s0140 SapurV1A.0060s0220 SapurV1A.3180s0010 SapurV1A.5012s0010 SapurV1A.0486s0120 SapurV1A.0005s1180
SapurV1A.2132s0010 SapurV1A.0004s0780 SapurV1A.0398s0280 SapurV1A.1007s0040 SapurV1A.0943s0080 SapurV1A.6771s0010 SapurV1A.0494s0120 SapurV1A.0212s0100 SapurV1A.1625s0050 SapurV1A.0236s0080 SapurV1A.0283s0310 SapurV1A.1458s0010 SapurV1A.0495s0010 SapurV1A.0040s0030 SapurV1A.0042s0700 SapurV1A.0060s0120 SapurV1A.0128s0380 SapurV1A.0030s0440 SapurV1A.0647s0150 SapurV1A.1071s0070 SapurV1A.0020s0360 SapurV1A.0002s0200 SapurV1A.0198s0020 SapurV1A.1759s0030 SapurV1A.0113s0130
SapurV1A.0281s0070 SapurV1A.1493s0020 SapurV1A.0029s0430 SapurV1A.0985s0060 SapurV1A.0550s0280 SapurV1A.0588s0190 SapurV1A.0403s0200 SapurV1A.0893s0100 SapurV1A.0858s0100 SapurV1A.0024s0010 SapurV1A.0896s0010 SapurV1A.6841s0010 SapurV1A.3640s0010 SapurV1A.0239s0300 SapurV1A.0391s0240 SapurV1A.1028s0030 SapurV1A.0276s0120 SapurV1A.8227s0010 SapurV1A.0698s0070 SapurV1A.0517s0220 SapurV1A.0104s0420 SapurV1A.0728s0230 SapurV1A.0127s0230 SapurV1A.2088s0020 SapurV1A.1550s0020
SapurV1A.0161s0020 SapurV1A.0373s0010 SapurV1A.0863s0080 SapurV1A.0271s0020 SapurV1A.0805s0130 SapurV1A.6247s0010 SapurV1A.4643s0010 SapurV1A.0534s0290 SapurV1A.0295s0100 SapurV1A.0414s0020 SapurV1A.3015s0030 SapurV1A.2368s0030 SapurV1A.0086s0020 SapurV1A.0638s0030 SapurV1A.0866s0040 SapurV1A.0782s0060 SapurV1A.0017s0920 SapurV1A.1096s0090 SapurV1A.0537s0160 SapurV1A.0073s0030 SapurV1A.4137s0020 SapurV1A.0077s0410 SapurV1A.0289s0330 SapurV1A.1518s0030 SapurV1A.0230s0240
SapurV1A.0470s0240 SapurV1A.0100s0280 SapurV1A.0088s0480 SapurV1A.0089s0500 SapurV1A.0519s0130 SapurV1A.1068s0110 SapurV1A.2357s0020 SapurV1A.0478s0170 SapurV1A.1496s0020 SapurV1A.0361s0230 SapurV1A.0658s0030 SapurV1A.3819s0010 SapurV1A.0213s0250 SapurV1A.0074s0170 SapurV1A.0108s0030 SapurV1A.0001s1360 SapurV1A.1092s0100 SapurV1A.6877s0010 SapurV1A.0275s0170 SapurV1A.0775s0050 SapurV1A.0367s0150 SapurV1A.0756s0070 SapurV1A.0158s0370 SapurV1A.0348s0040 SapurV1A.0089s0110
SapurV1A.0161s0040 SapurV1A.0203s0170 SapurV1A.0670s0030 SapurV1A.0028s0460 SapurV1A.0190s0100 SapurV1A.0029s0840 SapurV1A.0978s0040 SapurV1A.0077s0500 SapurV1A.0834s0010 SapurV1A.1124s0100 SapurV1A.0164s0310 SapurV1A.0039s0570 SapurV1A.0134s0390 SapurV1A.6497s0010 SapurV1A.0173s0010 SapurV1A.1418s0020 SapurV1A.1066s0040 SapurV1A.0003s0700 SapurV1A.0595s0120 SapurV1A.0266s0290 SapurV1A.0022s0450 SapurV1A.0451s0080 SapurV1A.0027s0480 SapurV1A.0456s0300 SapurV1A.1651s0030
SapurV1A.0041s0070 SapurV1A.0208s0060 SapurV1A.0539s0220 SapurV1A.0159s0310 SapurV1A.0342s0030 SapurV1A.0190s0110 SapurV1A.0312s0030 SapurV1A.1506s0070 SapurV1A.0657s0150 SapurV1A.0458s0210 SapurV1A.0686s0010 SapurV1A.0869s0160 SapurV1A.0391s0200 SapurV1A.0013s0910 SapurV1A.2236s0020 SapurV1A.1573s0070 SapurV1A.0499s0160 SapurV1A.0618s0020 SapurV1A.0921s0080 SapurV1A.0876s0020 SapurV1A.0468s0140 SapurV1A.0056s0790 SapurV1A.0514s0020 SapurV1A.0019s1050 SapurV1A.0746s0090
SapurV1A.3239s0010 SapurV1A.0512s0110 SapurV1A.0010s0470 SapurV1A.1603s0030 SapurV1A.0655s0120 SapurV1A.0976s0060 SapurV1A.1156s0010 SapurV1A.0294s0390 SapurV1A.0001s2170 SapurV1A.0618s0100 SapurV1A.0258s0220 SapurV1A.0665s0010 SapurV1A.0697s0060 SapurV1A.0085s0310 SapurV1A.0387s0170 SapurV1A.0071s0280 SapurV1A.0341s0170 SapurV1A.7340s0010 SapurV1A.0825s0150 SapurV1A.0220s0420 SapurV1A.6276s0020 SapurV1A.0768s0150 SapurV1A.0174s0220
